Pathway: Terpenoid backbone biosynthesis - Alteromonas ulvae
KEGG pathway auv00900
Organism: Alteromonas ulvae (Prokaryotes > Bacteria > other Gammaproteobacteria > Alteromonas)
Projected from a reference pathway through KEGG orthologs, so not all of it need apply to this organism.
Only part of this genome's gene assignments is listed here.
Class: Metabolism > Metabolism of terpenoids and polyketides

[C5 isoprenoid biosynthesis, non-mevalonate pathway (module M00096, complete in this genome)]
(1) D-Glyceraldehyde 3-phosphate + Pyruvate <=> 1-Deoxy-D-xylulose 5-phosphate. Pyruvate + D-Glyceraldehyde 3-phosphate <=> 1-Deoxy-D-xylulose 5-phosphate + CO2 (R05636, EC 2.2.1.7). Catalysed by 1-deoxy-D-xylulose-5-phosphate synthase: dxs (ACOJR9_12710).
(2) 1-Deoxy-D-xylulose 5-phosphate => 2-C-Methyl-D-erythritol 4-phosphate. 2-C-Methyl-D-erythritol 4-phosphate + NADP+ <=> 1-Deoxy-D-xylulose 5-phosphate + NADPH + H+ (R05688, EC 1.1.1.267). Catalysed by 1-deoxy-D-xylulose-5-phosphate reductoisomerase: ispC (ACOJR9_04820).
(3) 2-C-Methyl-D-erythritol 4-phosphate => 4-(Cytidine 5'-diphospho)-2-C-methyl-D-erythritol. 2-C-Methyl-D-erythritol 4-phosphate + CTP <=> 4-(Cytidine 5'-diphospho)-2-C-methyl-D-erythritol + Diphosphate (R05633, EC 2.7.7.60). Catalysed by 2-C-methyl-D-erythritol 4-phosphate cytidylyltransferase: ispD (ACOJR9_02990).
(4) 4-(Cytidine 5'-diphospho)-2-C-methyl-D-erythritol => 2-Phospho-4-(cytidine 5'-diphospho)-2-C-methyl-D-erythritol. 4-(Cytidine 5'-diphospho)-2-C-methyl-D-erythritol + ATP <=> 2-Phospho-4-(cytidine 5'-diphospho)-2-C-methyl-D-erythritol + ADP (R05634, EC 2.7.1.148). Catalysed by 4-diphosphocytidyl-2-C-methyl-D-erythritol kinase: ispE (ACOJR9_07430).
(5) 2-Phospho-4-(cytidine 5'-diphospho)-2-C-methyl-D-erythritol => 2-C-Methyl-D-erythritol 2,4-cyclodiphosphate. 2-Phospho-4-(cytidine 5'-diphospho)-2-C-methyl-D-erythritol <=> 2-C-Methyl-D-erythritol 2,4-cyclodiphosphate + CMP (R05637, EC 4.6.1.12). Catalysed by 2-C-methyl-D-erythritol 2,4-cyclodiphosphate synthase: ispF (ACOJR9_02985).
(6) 2-C-Methyl-D-erythritol 2,4-cyclodiphosphate => 1-Hydroxy-2-methyl-2-butenyl 4-diphosphate. 2-C-Methyl-D-erythritol 2,4-cyclodiphosphate + 2 Reduced ferredoxin <=> 1-Hydroxy-2-methyl-2-butenyl 4-diphosphate + H2O + 2 Oxidized ferredoxin (R08689, EC 1.17.7.1). Catalysed by (E)-4-hydroxy-3-methylbut-2-enyl-diphosphate synthase: ispG (ACOJR9_13145). Alternatively: 1-Hydroxy-2-methyl-2-butenyl 4-diphosphate + H2O + Oxidized flavodoxin <=> 2-C-Methyl-D-erythritol 2,4-cyclodiphosphate + Reduced flavodoxin (R10859, EC 1.17.7.3). Catalysed by (E)-4-hydroxy-3-methylbut-2-enyl-diphosphate synthase: ispG.
(7) 1-Hydroxy-2-methyl-2-butenyl 4-diphosphate => Isopentenyl diphosphate. 1-Hydroxy-2-methyl-2-butenyl 4-diphosphate + 2 Reduced ferredoxin + 2 H+ <=> Isopentenyl diphosphate + 2 Oxidized ferredoxin + H2O (R05884, EC 1.17.7.4). Catalysed by 4-hydroxy-3-methylbut-2-en-1-yl diphosphate reductase: ispH (ACOJR9_12940).
(8) Isopentenyl diphosphate <=> Dimethylallyl diphosphate (R01123, EC 5.3.3.2). Catalysed by isopentenyl-diphosphate Delta-isomerase: idi (ACOJR9_11740).

[C10-C20 isoprenoid biosynthesis, bacteria (module M00364, complete in this genome)]
(1) Dimethylallyl diphosphate + Isopentenyl diphosphate => Geranyl diphosphate. Dimethylallyl diphosphate + Isopentenyl diphosphate <=> Diphosphate + Geranyl diphosphate (R01658, EC 2.5.1.1). Catalysed by farnesyl diphosphate synthase: ACOJR9_12705; geranylgeranyl diphosphate synthase, type I: ACOJR9_11765.
(2) Geranyl diphosphate + Isopentenyl diphosphate => trans,trans-Farnesyl diphosphate. Geranyl diphosphate + Isopentenyl diphosphate <=> Diphosphate + trans,trans-Farnesyl diphosphate (R02003, EC 2.5.1.10). Catalysed by farnesyl diphosphate synthase: ACOJR9_12705; geranylgeranyl diphosphate synthase, type I: ACOJR9_11765.
(3) trans,trans-Farnesyl diphosphate + Isopentenyl diphosphate => Geranylgeranyl diphosphate. trans,trans-Farnesyl diphosphate + Isopentenyl diphosphate <=> Diphosphate + Geranylgeranyl diphosphate (R02061, EC 2.5.1.29). Catalysed by geranylgeranyl diphosphate synthase, type I: ACOJR9_11765.

[Further reactions]
* Acetyl-CoA <=> Acetoacetyl-CoA. 2 Acetyl-CoA <=> CoA + Acetoacetyl-CoA (R00238, EC 2.3.1.9). Catalysed by acetyl-CoA C-acetyltransferase: ACOJR9_08310.
* trans-Anhydromevalonate 5-phosphate => Isopentenyl phosphate. trans-Anhydromevalonate 5-phosphate <=> Isopentenyl phosphate + CO2 (R12895, EC 4.1.1.126). Catalysed by flavin prenyltransferase: ACOJR9_01390.
* 1-Hydroxy-2-methyl-2-butenyl 4-diphosphate => Dimethylallyl diphosphate. Dimethylallyl diphosphate + 2 Oxidized ferredoxin + H2O <=> 1-Hydroxy-2-methyl-2-butenyl 4-diphosphate + 2 Reduced ferredoxin + 2 H+ (R08210, EC 1.17.7.4). Catalysed by 4-hydroxy-3-methylbut-2-en-1-yl diphosphate reductase: ispH.
* trans,trans-Farnesyl diphosphate => di-trans,poly-cis-Undecaprenyl diphosphate. trans,trans-Farnesyl diphosphate + 8 Isopentenyl diphosphate <=> di-trans,poly-cis-Undecaprenyl diphosphate + 8 Diphosphate (R06447, EC 2.5.1.31). Catalysed by undecaprenyl diphosphate synthase: uppS (ACOJR9_04810).
* trans,trans-Farnesyl diphosphate => all-trans-Octaprenyl diphosphate. trans,trans-Farnesyl diphosphate + 5 Isopentenyl diphosphate <=> all-trans-Octaprenyl diphosphate + 5 Diphosphate (R09248, EC 2.5.1.90). Catalysed by octaprenyl-diphosphate synthase: ispB (ACOJR9_02935).

[Modules complete in this genome]
* C10-C20 isoprenoid biosynthesis, bacteria (M00364)
* C10-C20 isoprenoid biosynthesis, archaea (M00365)
* C5 isoprenoid biosynthesis, non-mevalonate pathway (M00096)
